Clusters of the STRING functional association network
Organism: Xenopus tropicalis

Mixed, incl. Aminotransferase class-III, and Opsin: manbal, ovch2, LOC100489122, ovch1, LOC734122
Mixed, incl. Modulation of process of another organism, and Sodium:neurotransmitter symporter: rnf185, slc6a9-2, LOC100493140, LOC100489324, ENSXETP00000026477, hpdl-2, LOC100493300, Prf1, LOC100489175, F6YM37_XENTR, klhdc9, ENSXETP00000037968, becn1-2, ENSXETP00000038020, ENSXETP00000038059, aoc2-2
Modulation of process of another organism, and Immunoglobulin V-Type: LOC100493140, LOC100489324, ENSXETP00000026477, LOC100493300, F6YM37_XENTR, klhdc9, becn1-2, ENSXETP00000038020, ENSXETP00000038059, aoc2-2
Modulation of process of another organism, and Immunoglobulin V-Type: LOC100493140, F6YM37_XENTR, becn1-2, ENSXETP00000038059, aoc2-2
Modulation of process of another organism, and Sodium:neurotransmitter symporter: rnf185, slc6a9-2, hpdl-2, Prf1, LOC100489175
THO complex, and C5-methylcytidine-containing RNA binding: alyref, ddx39a, THOC6, grm8l, ddx39b, thoc7, thoc5, poldip3, THOC3, THOC1, THOC2
Mixed, incl. CEBP, ZZ domain superfamily, and CCR4-NOT transcription complex subunit 10: cpeb3, rcn2, cnot10-2, fam124b, cpeb4, Trnp1, LOC100487425, nono, LOC100490911, peak1, znf346, SCAPER, tspan3, egfl7, spred1, stau2
Mixed, incl. CEBP, ZZ domain superfamily, and Dendritic transport of ribonucleoprotein complex: cpeb3, cpeb4, Trnp1, nono, znf346, egfl7, spred1, stau2
THO complex: THOC6, thoc7, thoc5, THOC3, THOC1, THOC2
Mixed, incl. CCR4-NOT transcription complex subunit 10, and CCR4-NOT transcription complex subunit 1: rcn2, cnot10-2, LOC100490911, peak1, SCAPER, tspan3
Mixed, incl. Amyloid-beta metabolic process, and Cell adhesion mediator activity: CNTN1, LOC108644694, fstl1, cntnap2, pitrm1, MME, cntnap1, cntn5, elovl7-2, IDE, igf3, dmgdh-2, psen1, MCAM, ptpn9l, tnfrsf21, podxl2, apbb2, ENSXETP00000022397, ptprg, psen2, m6pr, app, psenen, aplp1, CA10, bace1, gga1, CASZ1, sorl1, l1cam, mgc108380, bace2, nrcam, mmel1, lhx4, aph1a, cntn4, tmprss4-2, FAM151A, IGF2R, gga3, ncstn, PHEX, APLP2, nfasc, rap2a-2, cntnap4, cntn2, apba2
Mixed, incl. Amyloid-beta metabolic process, and E2 domain of amyloid precursor protein: pitrm1, MME, cntn5, IDE, igf3, dmgdh-2, psen1, tnfrsf21, podxl2, apbb2, ENSXETP00000022397, psen2, m6pr, app, psenen, aplp1, bace1, gga1, sorl1, mgc108380, bace2, mmel1, lhx4, aph1a, IGF2R, gga3, ncstn, PHEX, APLP2, apba2
Mixed, incl. Amyloid-beta metabolic process, and E2 domain of amyloid precursor protein: pitrm1, MME, cntn5, IDE, dmgdh-2, psen1, tnfrsf21, podxl2, apbb2, ENSXETP00000022397, psen2, app, psenen, aplp1, mmel1, lhx4, aph1a, ncstn, PHEX, APLP2, apba2
Mixed, incl. Notch receptor processing, and E2 domain of amyloid precursor protein: cntn5, dmgdh-2, psen1, apbb2, ENSXETP00000022397, psen2, app, psenen, aplp1, lhx4, aph1a, ncstn, APLP2, apba2
Amyloid-beta formation: psen1, psen2, psenen, aph1a, ncstn
E2 domain of amyloid precursor protein, and Anchored component of synaptic membrane: cntn5, apbb2, app, aplp1, apba2
Peptidase family M13, and Insulin binding: pitrm1, MME, IDE, mmel1, PHEX
Protein targeting to lysosome, and Xylanase inhibitor C-terminal: igf3, m6pr, bace1, gga1, sorl1, bace2, IGF2R, gga3
Mixed, incl. Bravo-like intracellular region, and Uncharacterized conserved protein (DUF2181): CNTN1, LOC108644694, fstl1, cntnap2, cntnap1, elovl7-2, ptpn9l, ptprg, CASZ1, l1cam, nrcam, cntn4, tmprss4-2, FAM151A, nfasc, rap2a-2, cntnap4, cntn2
Mixed, incl. Bravo-like intracellular region, and Putative band 4.1 homologues binding motif: CNTN1, LOC108644694, cntnap2, cntnap1, ptprg, l1cam, nrcam, cntn4, nfasc, rap2a-2, cntnap4, cntn2
Mixed, incl. Bravo-like intracellular region, and Mitochondrial outer membrane transport complex Sam37/metaxin, N-terminal domain: CNTN1, LOC108644694, cntnap1, ptprg, nrcam, cntn4, nfasc
Mixed, incl. Lipoprotein particle receptor activity, and Spinal cord motor neuron migration: kirrel3, ldlrap1, tnfaip8l2, ANXA6, dab1, DAB2, ldlr, siglec10, ENSXETP00000016043, TOM1L2, MYO6, LRP1, ENSXETP00000024131, hsd17b14-2, LRP10, lrp3, tom1, LRP8, gipc2, fbxl20, reln, dkkx
Mixed, incl. Spinal cord motor neuron migration, and Very-low-density lipoprotein particle receptor activity: kirrel3, ldlrap1, tnfaip8l2, dab1, DAB2, ldlr, TOM1L2, MYO6, tom1, LRP8, gipc2, fbxl20, reln
Mixed, incl. Positive regulation of clathrin-dependent endocytosis, and Positive regulation of intracellular lipid transport: ldlrap1, DAB2, ldlr, MYO6, tom1
Spinal cord motor neuron migration, and Very-low-density lipoprotein particle receptor activity: kirrel3, dab1, LRP8, fbxl20, reln
Low-density lipoprotein particle receptor activity, and Immunoglobulin like: siglec10, ENSXETP00000024131, hsd17b14-2, LRP10, lrp3
Mixed, incl. Alpha/beta hydrolase fold, and CD80-like C2-set immunoglobulin domain: LOC100493912, LOC100493968, tcerg1l, ENSXETP00000003772, LOC108645255, slc17a7-2, as3mt.1-2, LOC100492075, LOC101734786, mbip-2, LOC100493652, LOC100493819, kcnk7-2, nectin1l1, nectin1l2.1, nlgn4x, hhipl1l, hes6.1, tor3a-2, acap3-2, NECTIN1, atf2-2, ENSXETP00000017483, mdga2, F6UTD6_XENTR, noa1, c20orf27, ncl, LOC100497709, ENSXETP00000027483, ces3.1, ces5a, nlgn3, fam78b, NLGN2, Nectin1l2.2, fam78a, LOC101734116, gps2, ENSXETP00000034869, LOC101734290, nectin2, NRXN1, nrxn1, lias-3, nrxn2, cuzd1, cytip, nlgn1, ces3.7, NRXN3, hhipl1, malrd1, mmp21
Mixed, incl. Alpha/beta hydrolase fold, and CD80-like C2-set immunoglobulin domain: LOC100493968, tcerg1l, ENSXETP00000003772, LOC108645255, slc17a7-2, as3mt.1-2, LOC101734786, mbip-2, LOC100493652, LOC100493819, nectin1l1, nectin1l2.1, nlgn4x, hhipl1l, hes6.1, tor3a-2, acap3-2, NECTIN1, atf2-2, ENSXETP00000017483, mdga2, F6UTD6_XENTR, noa1, c20orf27, ncl, LOC100497709, ENSXETP00000027483, ces3.1, ces5a, nlgn3, fam78b, NLGN2, Nectin1l2.2, fam78a, LOC101734116, gps2, ENSXETP00000034869, LOC101734290, nectin2, NRXN1, nrxn1, lias-3, nrxn2, nlgn1, ces3.7, NRXN3, hhipl1, malrd1
Mixed, incl. Alpha/beta hydrolase fold, and Calcium channel regulator activity: LOC108645255, as3mt.1-2, LOC101734786, mbip-2, LOC100493652, LOC100493819, nlgn4x, hes6.1, atf2-2, mdga2, F6UTD6_XENTR, noa1, c20orf27, ENSXETP00000027483, ces3.1, ces5a, nlgn3, fam78b, NLGN2, fam78a, gps2, ENSXETP00000034869, NRXN1, nrxn1, lias-3, nrxn2, nlgn1, ces3.7, NRXN3, malrd1
Mixed, incl. Alpha/beta hydrolase fold, and Putative band 4.1 homologues binding motif: mbip-2, LOC100493652, LOC100493819, nlgn4x, hes6.1, atf2-2, mdga2, F6UTD6_XENTR, noa1, c20orf27, ces3.1, ces5a, nlgn3, fam78b, NLGN2, fam78a, gps2, NRXN1, nrxn1, lias-3, nrxn2, nlgn1, ces3.7, NRXN3, malrd1
Mixed, incl. Alpha/beta hydrolase fold, and Putative band 4.1 homologues binding motif: LOC100493652, LOC100493819, nlgn4x, hes6.1, mdga2, F6UTD6_XENTR, c20orf27, ces3.1, ces5a, nlgn3, fam78b, NLGN2, gps2, NRXN1, nrxn1, nrxn2, nlgn1, ces3.7, NRXN3, malrd1
Postsynaptic membrane assembly, and Alpha/beta hydrolase fold: LOC100493652, LOC100493819, nlgn4x, mdga2, F6UTD6_XENTR, ces3.1, nlgn3, NLGN2, NRXN1, nrxn2, nlgn1, ces3.7, NRXN3
Postsynaptic membrane assembly, and Ribonuclease Zc3h12a-like, NYN domain: nlgn3, NLGN2, NRXN1, nrxn2, nlgn1, NRXN3
Mixed, incl. Uncharacterised protein family UPF0687, and Orange domain: hes6.1, c20orf27, fam78b, gps2, nrxn1
Mixed, incl. CD80-like C2-set immunoglobulin domain , and Glucose / Sorbosone dehydrogenase: tcerg1l, ENSXETP00000003772, nectin1l1, nectin1l2.1, hhipl1l, tor3a-2, acap3-2, NECTIN1, ENSXETP00000017483, ncl, LOC100497709, Nectin1l2.2, LOC101734116, LOC101734290, nectin2, hhipl1
Mixed, incl. Glucose / Sorbosone dehydrogenase, and CD80-like C2-set immunoglobulin domain: nectin1l1, nectin1l2.1, hhipl1l, tor3a-2, NECTIN1, ENSXETP00000017483, ncl, Nectin1l2.2, nectin2, hhipl1
CD80-like C2-set immunoglobulin domain , and Fucolectin tachylectin-4 pentraxin-1: nectin1l1, nectin1l2.1, tor3a-2, NECTIN1, nectin2
CD80-like C2-set immunoglobulin domain , and Tetratricopeptide repeat: tcerg1l, ENSXETP00000003772, acap3-2, LOC100497709, LOC101734116
CUB domain, and Hemopexin-like repeats.: LOC100493912, LOC100492075, kcnk7-2, cuzd1, cytip, mmp21
Mixed, incl. BPI/LBP/CETP N-terminal domain, and Animal haem peroxidase: lcor, LOC101731562, qrich1-2, calr-2, ENSXETP00000011540, isg20l2, LOC108648273, edc3-2, ENSXETP00000016074, mpo, bpi, ENSXETP00000027037, LOC100494799, F6WUX8_XENTR, c2cd3, LOC100489238, mfsd10-2, ENSXETP00000036333, epx, jchain, MELTF, ENSXETP00000039236
